RNA processing > pre-mRNA splicing > spliceosome-associated non-snRNP MOS4-associated complex (MAC) > core components
Tripterygium wilfordii, MapMan bin assignment (PLAZA 5.0)

Identifier: 16.2.5.1
Parent bin: RNA processing > pre-mRNA splicing > spliceosome-associated non-snRNP MOS4-associated complex (MAC)
Child terms with annotated genes: RNA processing > pre-mRNA splicing > spliceosome-associated non-snRNP MOS4-associated complex (MAC) > core components > component MOS4 (1); RNA processing > pre-mRNA splicing > spliceosome-associated non-snRNP MOS4-associated complex (MAC) > core components > component CDC5/MAC1 (2); RNA processing > pre-mRNA splicing > spliceosome-associated non-snRNP MOS4-associated complex (MAC) > core components > component PRL1/MAC2 (1); RNA processing > pre-mRNA splicing > spliceosome-associated non-snRNP MOS4-associated complex (MAC) > core components > component MAC3 (3)

RNA processing > pre-mRNA splicing > spliceosome-associated non-snRNP MOS4-associated complex (MAC) > core components > component MOS4 (1):
TWI81G0293

RNA processing > pre-mRNA splicing > spliceosome-associated non-snRNP MOS4-associated complex (MAC) > core components > component CDC5/MAC1 (2):
- TWI31G0266
- TWI79G0745

RNA processing > pre-mRNA splicing > spliceosome-associated non-snRNP MOS4-associated complex (MAC) > core components > component PRL1/MAC2 (1):
TWI09G1311

RNA processing > pre-mRNA splicing > spliceosome-associated non-snRNP MOS4-associated complex (MAC) > core components > component MAC3 (3):
- TWI09G1478
- TWI53G0185
- TWI73G0008
